Organism: Physcomitrium patens
Source: MapMan bin assignment (MapMan store resource 542)

Genes assigned to this bin (1):
- pp3c11_22290v3.1

MapMan bin: Protein biosynthesis > organelle machinery > mitochondrial ribosome biogenesis > small ribosomal subunit proteome > component mS29
Identifier: 17.6.1.3.22
Parent bin: Protein biosynthesis > organelle machinery > mitochondrial ribosome biogenesis > small ribosomal subunit proteome
